L-proline degradation into L-glutamate in Pontibacillus litoralis JSM 072002

Class: Amino-acid degradation. Proteins placed by automatic annotation (unreviewed entries).

Sub-pathway: L-glutamate from L-proline
Step 1 of 2: proline dehydrogenase (EC 1.5.5.2). Genes: N784_11540 (A0A0A5G1B1)
  L-proline + a quinone = (S)-1-pyrroline-5-carboxylate + a quinol + H(+) [RHEA:23784]
